L-ascorbate degradation II (bacterial, aerobic)

Organism: Escherichia coli Nissle 1917
Source: ECOL316435-WGSCyc 22.0 (computationally predicted pathway/genome database)

Reaction steps:
1. 2 L-ascorbate + hydrogen peroxide + H+ => L-ascorbate + L-dehydro-ascorbate + 2 H2O (EC 1.11.1.11; RXN-12440; spontaneous)
2. L-dehydro-ascorbate + H2O => dehydroascorbate (bicyclic form) (RXN-12862; spontaneous)
3. dehydroascorbate (bicyclic form) => 2,3-dioxo-L-gulonate + H+ (RXN-12861; spontaneous)
   follows step 1
4. H+ + 2,3-dioxo-L-gulonate + NADH => 3-keto-L-gulonate + NAD+ (EC 1.1.1.130; RXN0-703)
   enzyme: 3-dehydro-L-gulonate 2-dehydrogenase, encoded by GNBM-2171
5. 3-keto-L-gulonate + ATP => H+ + 3-keto-L-gulonate 6-phosphate + ADP (RXN0-704)
   enzyme: L-xylulose/3-keto-L-gulonate kinase, encoded by GNBM-2177
6. H+ + 3-keto-L-gulonate 6-phosphate => L-xylulose-5-phosphate + CO2 (EC 4.1.1.85; RXN0-705)
   enzyme: 3-keto-L-gulonate 6-phosphate decarboxylase homolog, encoded by GNBM-2178
   enzyme: 3-keto-L-gulonate-6-phosphate decarboxylase UlaD, encoded by GNBM-2769
7. L-xylulose-5-phosphate => L-ribulose-5-phosphate (EC 5.1.3.22; LXULRU5P-RXN)
   enzyme: L-xylulose 5-phosphate 3-epimerase, encoded by GNBM-2179
   enzyme: L-ribulose-5-phosphate 3-epimerase UlaE, encoded by GNBM-2770
8. L-ribulose-5-phosphate => D-xylulose 5-phosphate (EC 5.1.3.4; RIBULPEPIM-RXN)
   enzyme: L-ribulose-5-phosphate 4-epimerase, encoded by GNBM-2180, GNBM-3090
   enzyme: L-ribulose-5-phosphate 4-epimerase UlaF, encoded by GNBM-2771

Genes (9): GNBM-2171, GNBM-2177, GNBM-2178, GNBM-2769, GNBM-2179, GNBM-2770, GNBM-2180, GNBM-2771, GNBM-3090

Identifier: PWY-6961
Pathway class: L-Ascorbate Degradation
Linked pathways: D-xylulose 5-phosphate -> pentose phosphate pathway (non-oxidative branch)
Evidence: computational
